EMBL GEMs Mycobacterium shinjukuense CCUG 53584: Cell Envelope Biosynthesis
Organism: Mycobacterium shinjukuense CCUG 53584
61 reactions and 42 genes.
The model file names no subsystems; reactions are grouped by the subsystem or pathway that their identifiers have in BiGG, VMH, KEGG or MetaCyc, so a group may be only a fragment of its pathway.

- 2 D-Alanine + ATP ⇌ ADP + D-Alanyl-D-alanine + H+ + Phosphate in the cytosol. D-alanine-D-alanine ligase (reversible) (EC 6.3.2.4), encoded by WP_083046801.1.
- D-Alanyl-D-alanine + ATP + UDP-N-acetylmuramoyl-L-alanyl-D-gamma-glutamyl-meso-2,6-diaminopimelate → ADP + H+ + Phosphate + UDP-N-acetylmuramoyl-L-alanyl-D-glutamyl-meso-2,6-diaminopimeloyl-D-alanyl-D-alanine in the cytosol. UDP-N-acetylmuramoyl-L-alanyl-D-glutamyl-meso-2,6-diaminopimeloyl-D-alanyl-D-alanine synthetase (EC 6.3.2.10), encoded by WP_083046881.1.
- Undecaprenyl phosphate + UDP-N-acetylmuramoyl-L-alanyl-D-glutamyl-meso-2,6-diaminopimeloyl-D-alanyl-D-alanine → Undecaprenyl-diphospho-N-acetylmuramoyl-L-alanyl-D-glutamyl-meso-2,6-diaminopimeloyl-D-alanyl-D-alanine + UMP in the cytosol. Phospho-N-acetylmuramoyl-pentapeptide-transferase (meso-2,6-diaminopimelate) (EC 2.7.8.13), encoded by WP_083046882.1.
- UDP-N-acetyl-D-glucosamine + Undecaprenyl-diphospho-N-acetylmuramoyl-L-alanyl-D-glutamyl-meso-2,6-diaminopimeloyl-D-alanyl-D-alanine → H+ + Undecaprenyl-diphospho-N-acetylmuramoyl-(N-acetylglucosamine)-L-ala-D-glu-meso-2,6-diaminopimeloyl-D-ala-D-ala + UDP in the cytosol. UDP-N-acetylglucosamine-N-acetylmuramyl-(pentapeptide)pyrophosphoryl-undecaprenol N-acetylglucosamine transferase (EC 2.4.1.227), encoded by WP_083046885.1.
- Undecaprenyl-diphospho-N-acetylmuramoyl-(N-acetylglucosamine)-L-ala-D-glu-meso-2,6-diaminopimeloyl-D-ala-D-ala [cytosol] ⇌ Undecaprenyl-diphospho-N-acetylmuramoyl-(N-acetylglucosamine)-L-ala-D-glu-meso-2,6-diaminopimeloyl-D-ala-D-ala [extracellular space]. PBP substrate translocator, encoded by WP_083051013.1.
- Two linked disacharide pentapeptide murein units (uncrosslinked, middle of chain) + Undecaprenyl-diphospho-N-acetylmuramoyl-(N-acetylglucosamine)-L-ala-D-glu-meso-2,6-diaminopimeloyl-D-ala-D-ala → H+ + Three linked disacharide pentapeptide murein units (uncrosslinked, middle of chain) + Undecaprenyl diphosphate in the extracellular space. Murein polymerizing transglycosylase 2 (three linked units), encoded by WP_083048335.1.
- Three linked disacharide pentapeptide murein units (uncrosslinked, middle of chain) → 2 D-Alanine + Three disacharide linked murein units (pentapeptide crosslinked tetrapeptide (A2pm->D-ala) tetrapeptide corsslinked tetrapeptide (A2pm->D-ala)) (middle of chain) in the extracellular space. Murein crosslinking transpeptidase 1A:(A2pm->D-ala) (periplasm), encoded by WP_083048335.1.
- 2 Undecaprenyl-diphospho-N-acetylmuramoyl-(N-acetylglucosamine)-L-ala-D-glu-meso-2,6-diaminopimeloyl-D-ala-D-ala → 2 H+ + Two linked disacharide pentapeptide murein units (uncrosslinked, middle of chain) + 2 Undecaprenyl diphosphate in the extracellular space. Murein polymerizing transglycosylase, encoded by WP_083048335.1.
- Two linked disacharide pentapeptide murein units (uncrosslinked, middle of chain) → D-Alanine + Two disacharide linked murein units, pentapeptide crosslinked tetrapeptide (A2pm->D-ala) (middle of chain) in the extracellular space. Murein crosslinking transpeptidase 1A:(A2pm->D-ala) (periplasm), encoded by WP_083048335.1.
- Two linked disacharide pentapeptide murein units (uncrosslinked, middle of chain) → D-Alanyl-D-alanine + Two disacharide linked murein units, pentapeptide corsslinked tripeptide (A2pm->A2pm) (middle of chain) in the extracellular space. Murein crosslinking transpeptidase 1B:(A2pm->A2pm) (periplasm), encoded by WP_083048335.1.
- Ethanolamine → Acetaldehyde + Ammonium in the cytosol. Ethanolamine ammonia-lyase (EC 4.3.1.7), no gene assigned.
- ATP [cytosol] + CoA [cytosol] + Decanoate (n-C10:0) [periplasm] + H+ [periplasm] → AMP [cytosol] + Decanoyl-CoA (n-C10:0CoA) [cytosol] + H+ [cytosol] + Diphosphate [cytosol]. Fatty-acid-CoA ligase (decanoate transport via vectoral Co-A coupling), encoded by WP_083046234.1 or WP_083047243.1 or WP_083047950.1 or WP_083050749.1 or WP_083051651.1.
- ATP [cytosol] + CoA [cytosol] + Dodecanoate (n-C12:0) [periplasm] + H+ [periplasm] → AMP [cytosol] + Dodecanoyl-CoA (n-C12:0CoA) [cytosol] + H+ [cytosol] + Diphosphate [cytosol]. Fatty-acid-CoA ligase (dodecanoate transport via vectoral Co-A coupling), encoded by WP_083046234.1 or WP_083047243.1 or WP_083047950.1 or WP_083050749.1 or WP_083051651.1.
- ATP [cytosol] + CoA [cytosol] + H+ [periplasm] + Tetradecanoate (n-C14:0) [periplasm] → AMP [cytosol] + H+ [cytosol] + Diphosphate [cytosol] + Tetradecanoyl-CoA (n-C14:0CoA) [cytosol]. Fatty-acid-CoA ligase (tetradecanoate transport via vectoral Co-A coupling), encoded by WP_083046234.1 or WP_083047243.1 or WP_083047950.1 or WP_083050749.1 or WP_083051651.1.
- H2O + Tetradecanoyl-CoA (n-C14:0CoA) → CoA + H+ + Tetradecanoate (n-C14:0) in the cytosol. Fatty-acid-CoA thioesterase (tetradecanoate) (EC 3.1.2.2), encoded by WP_083046052.1.
- ATP [cytosol] + CoA [cytosol] + H+ [periplasm] + Tetradecenoate (n-C14:1) [periplasm] → AMP [cytosol] + H+ [cytosol] + Diphosphate [cytosol] + Tetradecenoyl-CoA (n-C14:1CoA) [cytosol]. Fatty-acid-CoA ligase (tetradecenoate transport via vectoral Co-A coupling), encoded by WP_083046234.1 or WP_083047243.1 or WP_083047950.1 or WP_083051651.1.
- H2O + Tetradecenoyl-CoA (n-C14:1CoA) → CoA + H+ + Tetradecenoate (n-C14:1) in the cytosol. Fatty-acid-CoA thioesterase (tetradecenoate), no gene assigned.
- ATP [cytosol] + CoA [cytosol] + H+ [periplasm] + Hexadecanoate (n-C16:0) [periplasm] → AMP [cytosol] + H+ [cytosol] + Palmitoyl-CoA (n-C16:0CoA) [cytosol] + Diphosphate [cytosol]. Fatty-acid-CoA ligase (hexadecanoate transport via vectoral Co-A coupling), encoded by WP_083046234.1 or WP_083047243.1 or WP_083047950.1 or WP_083050749.1 or WP_083051651.1.
- H2O + Palmitoyl-CoA (n-C16:0CoA) → CoA + H+ + Hexadecanoate (n-C16:0) in the cytosol. Fatty-acid-CoA thioesterase (hexadecanoate) (EC 3.1.2.22), encoded by WP_083046052.1.
- Acyl carrier protein + ATP + Hexadecanoate (n-C16:0) → AMP + Palmitoyl-ACP (n-C16:0ACP) + Diphosphate in the cytosol. Acyl-[acyl-carrier-protein] synthetase  (n-C16:0) (EC 6.2.1.20), no gene assigned.
- H+ + Malonyl-[acyl-carrier protein] + Palmitoyl-ACP (n-C16:0ACP) → 3-Oxooctadecanoyl-[acyl-carrier protein] + Acyl carrier protein + CO2 in the cytosol. 3-oxoacyl-[acyl-carrier-protein] synthase (n-C18:0) (EC 2.3.1.41), no gene assigned.
- 3-Oxooctadecanoyl-[acyl-carrier protein] + H+ + NADPH ⇌ (R)-3-Hydroxyoctadecanoyl-[acyl-carrier protein] + NADP+ in the cytosol. 3-oxoacyl-[acyl-carrier-protein] reductase (n-C18:0) (EC 1.1.1.100), encoded by WP_083045752.1 or WP_083045817.1 or WP_083046905.1 or WP_083048577.1 or WP_083050175.1 or WP_083051812.1.
- (R)-3-Hydroxyoctadecanoyl-[acyl-carrier protein] → H2O + Trans-octadec-2-enoyl-[acyl-carrier protein] in the cytosol. 3-hydroxyacyl-[acyl-carrier-protein] dehydratase (n-C18:0) (EC 4.2.1.61), no gene assigned.
- H+ + NADH + Trans-octadec-2-enoyl-[acyl-carrier protein] → NAD+ + Octadecanoyl-ACP (n-C18:0ACP) in the cytosol. Enoyl-[acyl-carrier-protein] reductase (NADH) (n-C18:0) (EC 1.3.1.9), encoded by WP_083047223.1.
- ATP [cytosol] + CoA [cytosol] + H+ [periplasm] + Hexadecenoate (n-C16:1) [periplasm] → AMP [cytosol] + H+ [cytosol] + Hexadecenoyl-CoA (n-C16:1CoA) [cytosol] + Diphosphate [cytosol]. Fatty-acid-CoA ligase (hexadecenoate transport via vectoral Co-A coupling), encoded by WP_083046234.1 or WP_083047243.1 or WP_083047950.1 or WP_083051651.1.
- ATP [cytosol] + CoA [cytosol] + H+ [periplasm] + Octadecanoate (n-C18:0) [periplasm] → AMP [cytosol] + H+ [cytosol] + Diphosphate [cytosol] + Stearoyl-CoA (n-C18:0CoA) [cytosol]. Fatty-acid-CoA ligase (octadecanoate transport via vectoral Co-A coupling), encoded by WP_083046234.1 or WP_083047243.1 or WP_083047950.1 or WP_083051651.1.
- H2O + Stearoyl-CoA (n-C18:0CoA) → CoA + H+ + Octadecanoate (n-C18:0) in the cytosol. Fatty-acid-CoA thioesterase (octadecanoate) (EC 3.1.2.2), encoded by WP_083046052.1.
- ATP [cytosol] + CoA [cytosol] + H+ [periplasm] + Octadecenoate (n-C18:1) [periplasm] → AMP [cytosol] + H+ [cytosol] + Octadecenoyl-CoA (n-C18:1CoA) [cytosol] + Diphosphate [cytosol]. Fatty-acid-CoA ligase (octadecenoate transport via vectoral Co-A coupling), encoded by WP_083046234.1 or WP_083047243.1 or WP_083047950.1 or WP_083051651.1.
- H2O + Octadecenoyl-CoA (n-C18:1CoA) → CoA + H+ + Octadecenoate (n-C18:1) in the cytosol. Fatty-acid-CoA thioesterase (octadecenoate), no gene assigned.
- ATP [cytosol] + CoA [cytosol] + H+ [periplasm] + Hexanoate (n-C6:0) [periplasm] → AMP [cytosol] + H+ [cytosol] + Hexanoyl-CoA (n-C6:0CoA) [cytosol] + Diphosphate [cytosol]. Fatty-acid-CoA ligase (hexanoate transport via vectoral Co-A coupling), encoded by WP_083046234.1 or WP_083047243.1 or WP_083047950.1 or WP_083050749.1 or WP_083051651.1.
- ATP [cytosol] + CoA [cytosol] + H+ [periplasm] + Octanoate (n-C8:0) [periplasm] → AMP [cytosol] + H+ [cytosol] + Octanoyl-CoA (n-C8:0CoA) [cytosol] + Diphosphate [cytosol]. Fatty-acid-CoA ligase (octanoate transport via vectoral Co-A coupling), encoded by WP_083046234.1 or WP_083047243.1 or WP_083047950.1 or WP_083050749.1 or WP_083051651.1.
- H2O + Octanoyl-CoA (n-C8:0CoA) → CoA + H+ + Octanoate (n-C8:0) in the cytosol. Fatty-acid-CoA thioesterase (octanoate), no gene assigned.
- Acetyl-CoA + D-Glucosamine 1-phosphate → N-Acetyl-D-glucosamine 1-phosphate + CoA + H+ in the cytosol. Glucosamine-1-phosphate N-acetyltransferase (EC 2.3.1.157), encoded by WP_083047098.1.
- N-Acetyl-D-glucosamine 1-phosphate + H+ + UTP → Diphosphate + UDP-N-acetyl-D-glucosamine in the cytosol. UDP-N-acetylglucosamine diphosphorylase (EC 2.7.7.23), encoded by WP_083047098.1.
- Phosphoenolpyruvate + UDP-N-acetyl-D-glucosamine → Phosphate + UDP-N-acetyl-3-O-(1-carboxyvinyl)-D-glucosamine in the cytosol. UDP-N-acetylglucosamine 1-carboxyvinyltransferase (EC 2.5.1.7), encoded by WP_083047733.1.
- H+ + NADPH + UDP-N-acetyl-3-O-(1-carboxyvinyl)-D-glucosamine → NADP+ + UDP-N-acetylmuramate in the cytosol. UDP-N-acetylenolpyruvoylglucosamine reductase (EC 1.3.1.98), encoded by WP_083046633.1.
- L-Alanine + ATP + UDP-N-acetylmuramate → ADP + H+ + Phosphate + UDP-N-acetylmuramoyl-L-alanine in the cytosol. UDP-N-acetylmuramoyl-L-alanine synthetase (EC 6.3.2.8), encoded by WP_083046886.1.
- ATP + D-Glutamate + UDP-N-acetylmuramoyl-L-alanine → ADP + H+ + Phosphate + UDP-N-acetylmuramoyl-L-alanyl-D-glutamate in the cytosol. UDP-N-acetylmuramoyl-L-alanyl-D-glutamate synthetase (EC 6.3.2.9), encoded by WP_083046883.1.
- Meso-2,6-Diaminoheptanedioate + ATP + UDP-N-acetylmuramoyl-L-alanyl-D-glutamate → ADP + H+ + Phosphate + UDP-N-acetylmuramoyl-L-alanyl-D-gamma-glutamyl-meso-2,6-diaminopimelate in the cytosol. UDP-N-acetylmuramoyl-L-alanyl-D-glutamyl-meso-2,6-diaminopimelate synthetase (EC 6.3.2.13), encoded by WP_083046880.1 or WP_083048882.1.
- CTP + D-Glucose 1-phosphate + H+ ⇌ Diphosphate + CDP-glucose in the cytosol. Alpha-D-glucose cytidylyltransferase (EC 2.7.7.33), encoded by WP_083051098.1.
- CDP-glucose → H2O + CDP-4-dehydro-6-deoxy-D-glucose in the cytosol. CDP glucose 4 6 dehydratase (EC 4.2.1.45), no gene assigned.
- H+ + NADH + CDP-4-dehydro-6-deoxy-D-glucose → H2O + NAD+ + CDP-4-dehydro-3-6-dideoxy-D-glucose in the cytosol. CDP 4 dehydro 6 deoxyglucose reductase, no gene assigned.
- H+ + NADH + CDP-4-dehydro-3-6-dideoxy-D-glucose → NAD+ + CDP-abequose in the cytosol. CDP abequose synthase, no gene assigned.
- CDP-abequose + Undecaprenyl diphosphate galactose-rhamnose-mannose → CDP + H+ + Undecaprenyl diphosphate galactose-rhamnose-mannose-abequose in the cytosol. Abequosyl transferase, no gene assigned.
- Acetyl-CoA + Undecaprenyl diphosphate galactose-rhamnose-mannose-abequose → CoA + Undecaprenyl diphosphate galactose-rhamnose-mannose-abequose-acetyl in the cytosol. O-antigen Acetyl-Transferase, no gene assigned.
- DTTP + D-Glucose 1-phosphate + H+ → DTDPglucose + Diphosphate in the cytosol. Glucose-1-phosphate thymidylyltransferase (EC 2.7.7.24), encoded by WP_083051098.1 or WP_083051839.1.
- DTDPglucose → DTDP-4-dehydro-6-deoxy-D-glucose + H2O in the cytosol. DTDPglucose 4,6-dehydratase (EC 4.2.1.46), encoded by WP_083045893.1 or WP_083045997.1 or WP_083046716.1 or WP_083051095.1.
- DTDP-4-dehydro-6-deoxy-D-glucose → DTDP-4-dehydro-6-deoxy-L-mannose in the cytosol. DTDP-4-dehydrorhamnose 3,5-epimerase (EC 5.1.3.13), encoded by WP_083045894.1.
- DTDP-4-dehydro-6-deoxy-L-mannose + H+ + NADPH → DTDP-L-rhamnose + NADP+ in the cytosol. DTDP-4-dehydrorhamnose reductase (EC 1.1.1.133), encoded by WP_083047414.1.
- DTDP-L-rhamnose + Undecaprenyl diphosphate galactose → DTDP + H+ + Undecaprenyl diphosphate galactose-rhamnose in the cytosol. Rhamnosyl transferase, no gene assigned.
- GDP-D-mannose + Undecaprenyl diphosphate galactose-rhamnose → GDP + H+ + Undecaprenyl diphosphate galactose-rhamnose-mannose in the cytosol. Mannosyl transferase, no gene assigned.
- D-Glucose 1-phosphate + H+ + UTP → Diphosphate + UDPglucose in the cytosol. UTP-glucose-1-phosphate uridylyltransferase (irreversible) (EC 2.7.7.9), encoded by WP_083047040.1.
- H2O + 2 NAD+ + UDPglucose → 3 H+ + 2 NADH + UDP-D-glucuronate in the cytosol. UDPglucose 6-dehydrogenase (EC 1.1.1.22), encoded by WP_083045688.1.
- D-Fructose 6-phosphate + L-Glutamine → D-Glucosamine 6-phosphate + L-Glutamate in the cytosol. Glutamine-fructose-6-phosphate transaminase (EC 2.6.1.16), encoded by WP_083045871.1.
- D-Glucosamine 1-phosphate ⇌ D-Glucosamine 6-phosphate in the cytosol. Phosphoglucosamine mutase (EC 5.4.2.10), no gene assigned.
- D-Glutamate ⇌ L-Glutamate in the cytosol. Glutamate racemase (EC 5.1.1.3), encoded by WP_083050620.1.
- H2O + 1D-myo-Inositol 1-phosphate → Myo-Inositol + Phosphate in the cytosol. Myo-inositol 1-phosphatase (EC 3.1.3.25), encoded by WP_083046038.1 or WP_083046970.1.
- H2O + Undecaprenyl diphosphate → H+ + Phosphate + Undecaprenyl phosphate in the cytosol. Undecaprenyl-diphosphatase, encoded by WP_083046897.1.
- 2 H+ + Undecaprenyl phosphate + UDPgalactose → UMP + Undecaprenyl diphosphate galactose in the cytosol. Undecaprenol-phosphate galactosephosphotransferase, no gene assigned.
- GDP-D-mannose + H2O → GMP + 2 H+ + D-Mannose 1-phosphate in the cytosol. GDP-mannose phyrophosphatase (EC 3.6.1.21), no gene assigned.
- GDP + H+ + D-Mannose 1-phosphate → GDP-D-mannose + Phosphate in the cytosol. Mannose-1-phosphate guanylyltransferase (GDP) (EC 2.7.7.22), encoded by WP_083047410.1.